Oxidative Phosphorylation in Endozoicomonas atrinae WP70
Subsystem of EMBL GEMs Endozoicomonas atrinae WP70, a genome-scale metabolic model of Endozoicomonas atrinae WP70. It holds 27 reactions and 47 genes.
The model file names no subsystems; reactions are grouped by the subsystem or pathway that their identifiers have in BiGG, VMH, KEGG or MetaCyc, so a group may be only a fragment of its pathway.

reaction | equation | compartment | EC | gene rule | PMID
ATP synthase (four protons for one ATP) (periplasm) | ADP [cytosol] + Phosphate [cytosol] + 4 H+ [periplasm] => ATP [cytosol] + 3 H+ [cytosol] + H2O [cytosol] | several | 3.6.3.14 | WP_020581950.1 and WP_066016383.1 and WP_066016384.1 and WP_066016386.1 and WP_066016387.1 and WP_066016388.1 and WP_066016389.1 and WP_083232693.1 | -
Cytochrome oxidase bd (ubiquinol-8: 2 protons) | 2 H+ [cytosol] + 0.5 O2 [cytosol] + Ubiquinol-8 [cytosol] => H2O [cytosol] + Ubiquinone-8 [cytosol] + 2 H+ [extracellular space] | several | - | WP_066017492.1 and WP_066017495.1 | -
Cytochrome oxidase bd (ubiquinol-8: 2 protons) (periplasm) | 2 H+ [cytosol] + 0.5 O2 [cytosol] + Ubiquinol-8 [cytosol] => H2O [cytosol] + Ubiquinone-8 [cytosol] + 2 H+ [periplasm] | several | - | WP_066017492.1 and WP_066017495.1 | -
Glycerol-3-phosphate dehydrogenase (ubiquinone-8) | Glycerol 3-phosphate + Ubiquinone-8 => Dihydroxyacetone phosphate + Ubiquinol-8 | cytosol | - | WP_066015811.1 or WP_083232358.1 | -
L-Lactate dehydrogenase (ubiquinone) | L-Lactate + Ubiquinone-8 => Pyruvate + Ubiquinol-8 | cytosol | 1.1.2.3 | WP_066015925.1 | -
Pyruvate oxidase | H2O + Pyruvate + Ubiquinone-8 => Acetate + CO2 + Ubiquinol-8 | cytosol | - | WP_066015134.1 | -
NADH dehydrogenase (ubiquinone-8 ) | H+ + NADH + Ubiquinone-8 => NAD+ + Ubiquinol-8 | cytosol | - | WP_066017224.1 | -
NADPH Quinone Reductase (Ubiquinone-8) | H+ + NADPH + Ubiquinone-8 => NADP+ + Ubiquinol-8 | cytosol | - | WP_066013386.1 | -
NAD transhydrogenase | NAD+ + NADPH => NADH + NADP+ | cytosol | 1.6.1.3 | WP_066017079.1 | -
Nitrite Reductase (NADH) | 5 H+ + 3 NADH + Nitrite => 2 H2O + 3 NAD+ + Ammonium | cytosol | 1.7.1.4 | WP_066013596.1 and WP_066013686.1 | -
Tetrathionate Dehydrogenase ubiquinone 8  periplasm | Ubiquinol-8 [cytosol] + Tetrathionate [periplasm] => Ubiquinone-8 [cytosol] + 2 H+ [periplasm] + 2 Thiosulfate [periplasm] | several | - | - | -
Thioredoxin reductase (NADPH) | H+ + NADPH + Oxidized thioredoxin => NADP+ + Reduced thioredoxin | cytosol | 1.8.1.9 | WP_066013355.1 or WP_066015395.1 or WP_066015443.1 or WP_066017154.1 or (WP_066013355.1 and WP_066015395.1) or (WP_066015395.1 and WP_066016923.1) | -
Crotonobetainyl-CoA: carnitine CoA transferase | L-Carnitine + Crotonobetainyl-CoA <=> L-Carnitinyl-CoA + Crotonobetaine | cytosol | 2.8.3.21 | WP_066013475.1 | -
Carnityl-CoA dehydratse | L-Carnitinyl-CoA <=> Crotonobetainyl-CoA + H2O | cytosol | 4.2.1.149 | WP_066013850.1 | -
CYO1b | 0.5 O2 + 2 Ferrocytochrome c C42H53FeN8O6S2 => H2O + 2 Ferricytochrome c | cytosol | - | (WP_066013534.1 and WP_066013536.1 and WP_066013537.1 and WP_066013580.1) or (WP_066014586.1 and WP_066014587.1 and WP_066014588.1 and WP_066014589.1) | -
CYO1 KT | 2 H+ [cytosol] + Ubiquinol-8 [cytosol] + 2 Ferricytochrome c [cytosol] => Ubiquinone-8 [cytosol] + 2 H+ [periplasm] + 2 Ferrocytochrome c C42H53FeN8O6S2 [cytosol] | several | - | WP_066015251.1 and WP_066015252.1 and WP_066015253.1 | -
Cytochrome oxidase bd (menaquinol-8: 2 protons) (periplasm) | 2 H+ [cytosol] + Menaquinol 8 [cytosol] + 0.5 O2 [cytosol] => H2O [cytosol] + Menaquinone 8 [cytosol] + 2 H+ [periplasm] | several | - | WP_066017492.1 and WP_066017495.1 | -
Glycerol-3-phosphate dehydrogenase (menaquinone-8) | Glycerol 3-phosphate + Menaquinone 8 => Dihydroxyacetone phosphate + Menaquinol 8 | cytosol | - | WP_066015811.1 | -
Dimethyl sulfoxide reductase (Menaquinol 8) (periplasm) | Menaquinol 8 [cytosol] + Dimethyl sulfoxide [periplasm] => Menaquinone 8 [cytosol] + Dimethyl sulfide [periplasm] + H2O [periplasm] | several | - | - | -
L-Lactate dehydrogenase (menaquinone) | L-Lactate + Menaquinone 8 => Menaquinol 8 + Pyruvate | cytosol | 1.1.2.3 | WP_066015925.1 | -
Trimethylamine N-oxide reductase (menaquinol 8) | Menaquinol 8 [cytosol] + H+ [extracellular space] + Trimethylamine N-oxide [extracellular space] => Menaquinone 8 [cytosol] + H2O [extracellular space] + Trimethylamine [extracellular space] | several | - | WP_066017129.1 and WP_066017134.1 | -
Trimethylamine N-oxide reductase (menaquinol 8) (periplasm) | Menaquinol 8 [cytosol] + H+ [periplasm] + Trimethylamine N-oxide [periplasm] => Menaquinone 8 [cytosol] + H2O [periplasm] + Trimethylamine [periplasm] | several | - | WP_066017129.1 and WP_066017134.1 | -
Fumarate reductase | Fumarate + Ubiquinol-8 => Ubiquinone-8 + Succinate | cytosol | - | WP_066017273.1 and WP_066017275.1 and WP_066017276.1 and WP_083232804.1 | -
Succinate dehydrogenase (irreversible) | Ubiquinone-8 + Succinate => Fumarate + Ubiquinol-8 | cytosol | - | WP_066013612.1 and WP_066013614.1 and WP_066013615.1 and WP_066013690.1 | -
Glycerol-3-phosphate dehydrogenase (demethylmenaquinone-8) | 2-Demethylmenaquinone 8 + Glycerol 3-phosphate => 2-Demethylmenaquinol 8 + Dihydroxyacetone phosphate | cytosol | 1.1.99.5 | WP_066015811.1 | -
Trimethylamine N-oxide reductase (demethylmenaquinol 8) | 2-Demethylmenaquinol 8 [cytosol] + H+ [extracellular space] + Trimethylamine N-oxide [extracellular space] => 2-Demethylmenaquinone 8 [cytosol] + H2O [extracellular space] + Trimethylamine [extracellular space] | several | - | WP_066017129.1 and WP_066017134.1 | -
Trimethylamine N-oxide reductase (demethylmenaquinol 8) (periplasm) | 2-Demethylmenaquinol 8 [cytosol] + H+ [periplasm] + Trimethylamine N-oxide [periplasm] => 2-Demethylmenaquinone 8 [cytosol] + H2O [periplasm] + Trimethylamine [periplasm] | several | - | WP_066017129.1 and WP_066017134.1 | -

Genes: WP_020581950.1, WP_066016383.1, WP_066016384.1, WP_066016386.1, WP_066016387.1, WP_066016388.1, WP_066016389.1, WP_083232693.1, WP_066013475.1, WP_066013850.1, WP_066013534.1, WP_066013536.1, WP_066013537.1, WP_066013580.1, WP_066014586.1, WP_066014587.1, WP_066014588.1, WP_066014589.1, WP_066015251.1, WP_066015252.1, WP_066015253.1, WP_066017492.1, WP_066017495.1, WP_066017273.1, WP_066017275.1, WP_066017276.1, WP_083232804.1, WP_066015811.1, WP_083232358.1, WP_066015925.1, WP_066017224.1, WP_066013386.1, WP_066017079.1, WP_066013596.1, WP_066013686.1, WP_066015134.1, WP_066013612.1, WP_066013614.1, WP_066013615.1, WP_066013690.1, WP_066017129.1, WP_066017134.1, WP_066013355.1, WP_066015395.1, WP_066015443.1, WP_066017154.1, WP_066016923.1